Organism: Triticum dicoccoides
Source: MapMan bin assignment (PLAZA 5.0)

Genes assigned to this bin (8):
LOC119301045, LOC119308576, LOC119319608, LOC119331966, LOC119341850, LOC119362085, TRIDC4AG013790, TRIDC4BG036560

MapMan bin: Cytoskeleton organisation > microtubular network > Kinesin microtubule-based motor protein activities > motor protein (Kinesin-5)
Identifier: 20.1.3.4
Parent bin: Cytoskeleton organisation > microtubular network > Kinesin microtubule-based motor protein activities
